Organism: Cupriavidus gilardii J11. Proteins placed by automatic annotation (unreviewed entries).

Sub-pathway: 5-phospho-alpha-D-ribose 1-diphosphate from D-ribose 5-phosphate (route I)
Step 1 of 1: ribose-phosphate diphosphokinase (EC 2.7.6.1). Genes: prs (L602_000300000610, A0A562BFB4)
  D-ribose 5-phosphate + ATP = 5-phospho-alpha-D-ribose 1-diphosphate + AMP + H(+) [RHEA:15609]

Pathway: 5-phospho-alpha-D-ribose 1-diphosphate biosynthesis (metabolic intermediate biosynthesis) in Cupriavidus gilardii J11.
